A KEGG organism pathway
Organism: Thalassospira indica (Prokaryotes > Bacteria > Alphaproteobacteria > Thalassospira)
Genes are placed on KEGG's reference pathway by orthology. The organism may not use every step.
Only part of this genome's gene assignments is listed here.

Reactions:
- Selenate => Adenylyl selenate. ATP + Selenate <=> Diphosphate + Adenylyl selenate (R04929, EC 2.7.7.4). Catalysed by bifunctional enzyme CysN/CysC: cysN (DY252_15820); sulfate adenylyltransferase subunit 2: cysD (DY252_15815).
- L-Selenocysteine => L-Selenocystathionine. O-Phosphorylhomoserine + L-Selenocysteine <=> L-Selenocystathionine + Orthophosphate (R04944, EC 2.5.1.48). Catalysed by cystathionine gamma-synthase: DY252_11035.
- L-Selenocystathionine => Selenohomocysteine. L-Selenocystathionine + H2O <=> Selenohomocysteine + Ammonia + Pyruvate (R04941, EC 4.4.1.13). Catalysed by cysteine-S-conjugate beta-lyase: metC (DY252_11155).
- Selenohomocysteine => L-Selenomethionine. Selenohomocysteine + 5-Methyltetrahydropteroyltri-L-glutamate <=> L-Selenomethionine + Tetrahydropteroyltri-L-glutamate (R09365, EC 2.1.1.13). Catalysed by 5-methyltetrahydrofolate--homocysteine methyltransferase: DY252_06320, DY252_06325.
- L-Selenomethionine => Methaneselenol. L-Selenomethionine + H2O <=> Methaneselenol + Ammonia + 2-Oxobutanoate (R04770, EC 4.4.1.11). Catalysed by methionine-gamma-lyase: DY252_03345.
- L-Selenomethionine => Selenomethionyl-tRNA(Met). ATP + L-Selenomethionine + tRNA(Met) <=> AMP + Diphosphate + Selenomethionyl-tRNA(Met) (R04773, EC 6.1.1.10). Catalysed by methionyl-tRNA synthetase: DY252_12435.
- L-Selenocysteine => L-Selenocystathionine. O-Succinyl-L-homoserine + L-Selenocysteine <=> L-Selenocystathionine + Succinate (R04946, EC 2.5.1.48). Catalysed by cystathionine gamma-synthase: DY252_11035.
- Selenite => Hydrogen selenide. Hydrogen selenide + 3 NADP+ + 3 H2O <=> Selenite + 3 NADPH + 5 H+ (R03596, EC 1.8.1.9). Catalysed by thioredoxin reductase (NADPH): DY252_02555, trxB (DY252_05505).
- Methylselenic acid => Methaneselenol. 2 NADPH + 2 H+ + Methylselenic acid <=> 2 NADP+ + 2 H2O + Methaneselenol (R09372, EC 1.8.1.9). Catalysed by thioredoxin reductase (NADPH): DY252_02555, trxB.

The pathway described above: Selenocompound metabolism - Thalassospira indica
KEGG pathway tii00450
Class: Metabolism > Metabolism of other amino acids
